Organism: Populus trichocarpa
Source: MapMan bin assignment (PLAZA 5.0)

Genes assigned to this bin (2):
- LOC7493941 (uncharacterized LOC7493941)
- LOC7490674 (uncharacterized LOC7490674)

MapMan bin: Protein biosynthesis > ribosome biogenesis > small ribosomal subunit (SSU) > SSU processome > pre-40S ribosomal subunit nuclear export > export factor (Ltv1)
Identifier: 17.1.3.2.2.1
Parent bin: Protein biosynthesis > ribosome biogenesis > small ribosomal subunit (SSU) > SSU processome > pre-40S ribosomal subunit nuclear export
